Valine, leucine, and isoleucine metabolism in Pseudorhodobacter wandonensis KCTC 23672
Subsystem of EMBL GEMs Pseudorhodobacter wandonensis KCTC 23672, a genome-scale metabolic model of Pseudorhodobacter wandonensis KCTC 23672. It holds 16 reactions and 15 genes.
The model file names no subsystems; reactions are grouped by the subsystem or pathway that their identifiers have in BiGG, VMH, KEGG or MetaCyc, so a group may be only a fragment of its pathway.

reaction | equation | compartment | EC | gene rule | PMID
ACLS: Acetolactate synthase | H+ + 2 Pyruvate -> (S)-2-Acetolactate + CO2 | cytosol | 2.2.1.6 | WP_050522425.1 and WP_050522426.1 | -
KARA1: Ketol-acid reductoisomerase (2,3-dihydroxy-3-methylbutanoate) | (R)-2,3-Dihydroxy-3-methylbutanoate + NADP+ <-> (S)-2-Acetolactate + H+ + NADPH | cytosol | 1.1.1.86 | WP_050523495.1 | -
DHAD1: Dihydroxy-acid dehydratase (2,3-dihydroxy-3-methylbutanoate) | (R)-2,3-Dihydroxy-3-methylbutanoate -> 3-Methyl-2-oxobutanoate + H2O | cytosol | 4.2.1.9 | WP_050523153.1 | -
IPPS: 2-isopropylmalate synthase | 3-Methyl-2-oxobutanoate + Acetyl-CoA + H2O -> 3-Carboxy-3-hydroxy-4-methylpentanoate + CoA + H+ | cytosol | 2.3.3.13 | WP_050522333.1 or WP_050523329.1 | -
IPPMIb: 2-isopropylmalate hydratase | 2-Isopropylmaleate + H2O <-> 3-Carboxy-3-hydroxy-4-methylpentanoate | cytosol | 4.2.1.33 | WP_050523929.1 or (WP_050523928.1 and WP_050523929.1) | -
VALTA: Valine transaminase | 2-Oxoglutarate + L-Valine <-> 3-Methyl-2-oxobutanoate + L-Glutamate | cytosol | 2.6.1.6 | WP_050521604.1 or WP_050521637.1 or WP_050524594.1 | -
ILETA: Isoleucine transaminase | 2-Oxoglutarate + L-Isoleucine <-> (S)-3-Methyl-2-oxopentanoate + L-Glutamate | cytosol | 2.6.1.42 | WP_050521637.1 or WP_050524594.1 | -
LEUTA: Leucine transaminase | 2-Oxoglutarate + L-Leucine <-> 4-Methyl-2-oxopentanoate + L-Glutamate | cytosol | 2.6.1.67 | WP_050521604.1 | -
LEUTAi: Leucine transaminase (irreversible) | 4-Methyl-2-oxopentanoate + L-Glutamate -> 2-Oxoglutarate + L-Leucine | cytosol | 2.6.1.67 | WP_050521637.1 or WP_050524222.1 or WP_050524594.1 | -
IPMD: 3-isopropylmalate dehydrogenase | 3-Carboxy-2-hydroxy-4-methylpentanoate + NAD+ -> 3-Carboxy-4-methyl-2-oxopentanoate + H+ + NADH | cytosol | 1.1.1.85 | WP_050523990.1 | -
OMCDC: 2-Oxo-4-methyl-3-carboxypentanoate decarboxylation | 3-Carboxy-4-methyl-2-oxopentanoate + H+ -> 4-Methyl-2-oxopentanoate + CO2 | cytosol | 1.1.1.85 | none (spontaneous) | -
IPPMIa: 3-isopropylmalate dehydratase | 3-Carboxy-2-hydroxy-4-methylpentanoate <-> 2-Isopropylmaleate + H2O | cytosol | 4.2.1.33 | WP_050523929.1 or (WP_050523928.1 and WP_050523929.1) | -
THRD_L: L-threonine deaminase | L-Threonine -> 2-Oxobutanoate + Ammonium | cytosol | 4.3.1.19 | WP_050522849.1 or WP_050524840.1 | -
ACHBS: 2-aceto-2-hydroxybutanoate synthase | 2-Oxobutanoate + H+ + Pyruvate -> (S)-2-Aceto-2-hydroxybutanoate + CO2 | cytosol | 2.2.1.6 | WP_050522425.1 and WP_050522426.1 | -
KARA2: Ketol-acid reductoisomerase (2-Acetolactate) | (S)-2-Aceto-2-hydroxybutanoate + H+ + NADPH <-> (R)-2,3-Dihydroxy-3-methylpentanoate + NADP+ | cytosol | 1.1.1.86 | WP_050523495.1 | -
DHAD2: Dihydroxy-acid dehydratase (2,3-dihydroxy-3-methylpentanoate) | (R)-2,3-Dihydroxy-3-methylpentanoate -> (S)-3-Methyl-2-oxopentanoate + H2O | cytosol | 4.2.1.9 | WP_050523153.1 | -

Genes: WP_050522425.1, WP_050522426.1, WP_050523153.1, WP_050521637.1, WP_050524594.1, WP_050523990.1, WP_050523929.1, WP_050523928.1, WP_050522333.1, WP_050523329.1, WP_050523495.1, WP_050521604.1, WP_050524222.1, WP_050522849.1, WP_050524840.1